# Quorum sensing - Polynucleobacter arcticus
KEGG pathway pard02024
Organism: Polynucleobacter arcticus (Prokaryotes > Bacteria > Betaproteobacteria > Polynucleobacter)
Projected from a reference pathway through KEGG orthologs, so not all of it need apply to this organism.
Class: Cellular Processes > Cellular community - prokaryotes

Quorum sensing (QS) is a regulatory system that allows bacteria to share information about cell density and adjust gene expression accordingly. All QS bacteria produce and release chemical signal molecules called autoinducers (AIs) that increase in concentration as a function of cell density. The most commonly studied AIs belong to one of the following three categories: acylated homoserine lactones, also referred to as AI-1, used by Gram-negative bacteria; peptide signals, used by Gram-positive bacteria; and AI-2, used by both Gram-negative and Gram-positive bacteria. QS can be divided into at least 4 steps: production of AIs by the bacterial cell; release of AIs, either actively or passively, into the surrounding environment; recognition of AIs by specific receptors; and leading to changes in gene regulation once they exceed a threshold concentration. The processes controlled by QS include virulence, competence, conjugation, antibiotic production, motility, sporulation, and biofilm formation.

Genes:
- DN92_06365: RNA chaperone Hfq [K03666]
- DN92_00760: anthranilate synthase component I [K01657; EC 4.1.3.27]
- DN92_00755: anthranilate/aminodeoxychorismate synthase component II [K01658; EC 4.1.3.27]
- DN92_09165: 3-deoxy-7-phosphoheptulonate synthase [K01626; EC 2.5.1.54]
- DN92_03890: amino acid ABC transporter substrate-binding protein [K01999]
- DN92_03885: branched-chain amino acid ABC transporter permease [K01997]
- DN92_03880: ABC transporter [K01995, K01998]
- DN92_03875: ABC transporter ATP-binding protein [K01996]
- DN92_05870: long-chain fatty acid--CoA ligase [K01897; EC 6.2.1.3]
- ribA (DN92_03585): GTP cyclohydrolase II [K01497; EC 3.5.4.25]
- ribD (DN92_01370): bifunctional diaminohydroxyphosphoribosylaminopyrimidine deaminase/5-amino-6-(5-phosphoribosylamino)uracil reductase RibD [K11752; EC 3.5.4.26, 1.1.1.193]
- DN92_10590: membrane protein insertase YidC [K03217]
- DN92_00205: preprotein translocase subunit SecE [K03073]
- DN92_04580: preprotein translocase subunit SecG [K03075]
- DN92_00370: preprotein translocase subunit SecY [K03076]
- DN92_09220: preprotein translocase subunit YajC [K03210]
- DN92_00905: preprotein translocase subunit SecA [K03070; EC 7.4.2.8]
- DN92_09830: signal recognition particle-docking protein FtsY [K03110]
- DN92_09915: protein-export chaperone SecB [K03071]
- DN92_01025: signal recognition particle protein [K03106; EC 3.6.5.4]
